Pathway: Biotin metabolism - Cyclonatronum proteinivorum
KEGG pathway cprv00780
Organism: Cyclonatronum proteinivorum (Prokaryotes > Bacteria > Balneolota > Cyclonatronum)
Projected from a reference pathway through KEGG orthologs, so not all of it need apply to this organism.
Class: Metabolism > Metabolism of cofactors and vitamins

## Pimeloyl-ACP biosynthesis, BioC-BioH pathway, malonyl-ACP => pimeloyl-ACP (module M00572, partly present)
Step 1: Malonyl-[acyl-carrier protein] => Malonyl-[acp] methyl ester. Reaction R09543. No gene is listed for this step.
Step 2: Malonyl-[acp] methyl ester => 3-Ketoglutaryl-[acp] methyl ester. Malonyl-[acp] methyl ester + Malonyl-[acyl-carrier protein] <=> 3-Ketoglutaryl-[acp] methyl ester + CO2 + Acyl-carrier protein (R10115, EC 2.3.1.179). Catalysed by 3-oxoacyl-[acyl-carrier-protein] synthase II: CYPRO_2294.
Step 3: 3-Ketoglutaryl-[acp] methyl ester => 3-Hydroxyglutaryl-[acp] methyl ester. 3-Ketoglutaryl-[acp] methyl ester + NADPH + H+ <=> 3-Hydroxyglutaryl-[acp] methyl ester + NADP+ (R10116, EC 1.1.1.100). Catalysed by 3-oxoacyl-[acyl-carrier protein] reductase: CYPRO_0729, CYPRO_2292.
Step 4: 3-Hydroxyglutaryl-[acp] methyl ester => Enoylglutaryl-[acp] methyl ester. 3-Hydroxyglutaryl-[acp] methyl ester <=> Enoylglutaryl-[acp] methyl ester + H2O (R10117, EC 4.2.1.59). Catalysed by 3-hydroxyacyl-[acyl-carrier-protein] dehydratase: CYPRO_2955.
Step 5: Enoylglutaryl-[acp] methyl ester => Glutaryl-[acp] methyl ester. Enoylglutaryl-[acp] methyl ester + NADPH + H+ <=> Glutaryl-[acp] methyl ester + NADP+ (R10118, EC 1.3.1.10). Catalysed by enoyl-[acyl-carrier protein] reductase I: CYPRO_2804.
Step 6: Glutaryl-[acp] methyl ester => 3-Ketopimeloyl-[acp] methyl ester. Glutaryl-[acp] methyl ester + Malonyl-[acyl-carrier protein] <=> 3-Ketopimeloyl-[acp] methyl ester + CO2 + Acyl-carrier protein (R10119, EC 2.3.1.179). Catalysed by 3-oxoacyl-[acyl-carrier-protein] synthase II: CYPRO_2294.
Step 7: 3-Ketopimeloyl-[acp] methyl ester => 3-Hydroxypimeloyl-[acp] methyl ester. 3-Ketopimeloyl-[acp] methyl ester + NADPH + H+ <=> 3-Hydroxypimeloyl-[acp] methyl ester + NADP+ (R10120, EC 1.1.1.100). Catalysed by 3-oxoacyl-[acyl-carrier protein] reductase: CYPRO_0729, CYPRO_2292.
Step 8: 3-Hydroxypimeloyl-[acp] methyl ester => Enoylpimeloyl-[acp] methyl ester. 3-Hydroxypimeloyl-[acp] methyl ester <=> Enoylpimeloyl-[acp] methyl ester + H2O (R10121, EC 4.2.1.59). Catalysed by 3-hydroxyacyl-[acyl-carrier-protein] dehydratase: CYPRO_2955.
Step 9: Enoylpimeloyl-[acp] methyl ester => Pimeloyl-[acyl-carrier protein] methyl ester. Enoylpimeloyl-[acp] methyl ester + NADPH + H+ <=> Pimeloyl-[acyl-carrier protein] methyl ester + NADP+ (R10122, EC 1.3.1.10). Catalysed by enoyl-[acyl-carrier protein] reductase I: CYPRO_2804.
Step 10: Pimeloyl-[acyl-carrier protein] methyl ester => Pimeloyl-[acyl-carrier protein]. Reaction R09725. No gene is listed for this step.

## Further reactions
Pimeloyl-[acyl-carrier protein] => 8-Amino-7-oxononanoate. Pimeloyl-[acyl-carrier protein] + L-Alanine <=> 8-Amino-7-oxononanoate + Acyl-carrier protein + CO2 (R10124, EC 2.3.1.47). Catalysed by 8-amino-7-oxononanoate synthase: CYPRO_2392.
Pimeloyl-CoA => 8-Amino-7-oxononanoate. Pimeloyl-CoA + L-Alanine <=> 8-Amino-7-oxononanoate + CoA + CO2 (R03210, EC 2.3.1.47). Catalysed by 8-amino-7-oxononanoate synthase: CYPRO_2392.
Biotin => Biotinyl-5'-AMP. ATP + Biotin <=> Diphosphate + Biotinyl-5'-AMP (R01074, EC 6.3.4.15). Catalysed by BirA family transcriptional regulator, biotin operon repressor / biotin---[acetyl-CoA-carboxylase] ligase: CYPRO_2708.
Biotinyl-5'-AMP => Holo-[carboxylase]. Biotinyl-5'-AMP + Apo-[carboxylase] <=> AMP + Holo-[carboxylase] (R05145, EC 6.3.4.15). Catalysed by BirA family transcriptional regulator, biotin operon repressor / biotin---[acetyl-CoA-carboxylase] ligase: CYPRO_2708.
